Transport reactions in Felis catus (part 7 of 22)
Subsystem of 9685 (GEMsforTrophicLevels), a genome-scale metabolic model of Felis catus. It holds 4136 reactions and 595 genes.

902. HMR_5918
   asparagine [cytosol] + lysine [extracellular] => asparagine [extracellular] + lysine [cytosol]
   Genes: ENSFCAG00000000611 and ENSFCAG00000013734 and ENSFCAG00000014914
   Evidence: PMID 14770309, 14770310

903. HMR_5884
   asparagine [extracellular] + Na+ [extracellular] + ornithine [cytosol] => asparagine [cytosol] + Na+ [cytosol] + ornithine [extracellular]
   Genes: ENSFCAG00000013734
   Evidence: PMID 14770309, 14770310

904. HMR_5950
   asparagine [cytosol] + ornithine [extracellular] => asparagine [extracellular] + ornithine [cytosol]
   Genes: ENSFCAG00000000611 and ENSFCAG00000013734 and ENSFCAG00000014914
   Evidence: PMID 14770309, 14770310

905. HMR_5885
   asparagine [extracellular] + histidine [cytosol] + Na+ [extracellular] => asparagine [cytosol] + histidine [extracellular] + Na+ [cytosol]
   Genes: ENSFCAG00000013734
   Evidence: PMID 14770309, 14770310

906. HMR_5966
   asparagine [cytosol] + histidine [extracellular] => asparagine [extracellular] + histidine [cytosol]
   Genes: ENSFCAG00000000611 and ENSFCAG00000013734 and ENSFCAG00000014914
   Evidence: PMID 14770309, 14770310

907. HMR_5886
   asparagine [extracellular] + citrulline [cytosol] + Na+ [extracellular] => asparagine [cytosol] + citrulline [extracellular] + Na+ [cytosol]
   Genes: ENSFCAG00000013734
   Evidence: PMID 14770309, 14770310

908. HMR_5982
   asparagine [cytosol] + citrulline [extracellular] => asparagine [extracellular] + citrulline [cytosol]
   Genes: ENSFCAG00000000611 and ENSFCAG00000013734 and ENSFCAG00000014914
   Evidence: PMID 14770309, 14770310

909. HMR_6382
   asparagine [extracellular] + H+ [cytosol] + Na+ [extracellular] => asparagine [cytosol] + H+ [extracellular] + Na+ [cytosol]
   Genes: ENSFCAG00000008530 or ENSFCAG00000013535 or ENSFCAG00000014125 or ENSFCAG00000022021
   Evidence: PMID 12845534

910. HMR_5096
   asparagine [cytosol] => asparagine [mitochondria]
   Evidence: PMID 11452978

911. Asparagine Transport by B0At3 (ASNB0AT3tc)
   asparagine [extracellular] + chloride [extracellular] + Na+ [extracellular] => asparagine [cytosol] + chloride [cytosol] + Na+ [cytosol]
   Genes: ENSFCAG00000009542 and ENSFCAG00000036385

912. HMR_4849
   citrulline [cytosol] <=> citrulline [extracellular]
   Genes: ENSFCAG00000019317
   Evidence: PMID 14770310, 11004451, 15465786, 16082501, 17466261, 7718542, 10049700, 10072483, 10391915, 10574970, 11311135, 11389679, 11557028, 11564694, 11742812, 11827462, 12117417, 12824232, 14574404, 7690540, 9751058, 9759917, 12883891, 16288981, 1904693, 4424190, 6432599, 9868191

913. HMR_4995
   citrulline [extracellular] + H+ [extracellular] + ornithine [cytosol] => citrulline [cytosol] + H+ [cytosol] + ornithine [extracellular]
   Evidence: PMID 14770309, 14770310

914. HMR_5581
   citrulline [cytosol] + lysine [extracellular] <=> citrulline [extracellular] + lysine [cytosol]
   Genes: ENSFCAG00000012040 or ENSFCAG00000013734
   Evidence: PMID 14770309, 14770310

915. HMR_5586
   citrulline [cytosol] + histidine [extracellular] <=> citrulline [extracellular] + histidine [cytosol]
   Genes: ENSFCAG00000012040 or ENSFCAG00000013734
   Evidence: PMID 14770309, 14770310

916. HMR_5971
   citrulline [extracellular] + glycine [cytosol] => citrulline [cytosol] + glycine [extracellular]
   Genes: ENSFCAG00000000611 and ENSFCAG00000013734 and ENSFCAG00000014914
   Evidence: PMID 14770309, 14770310

917. HMR_5831
   citrulline [cytosol] + glycine [extracellular] + Na+ [extracellular] => citrulline [extracellular] + glycine [cytosol] + Na+ [cytosol]
   Genes: ENSFCAG00000013734
   Evidence: PMID 14770309, 14770310

918. HMR_5973
   citrulline [extracellular] + glutamine [cytosol] => citrulline [cytosol] + glutamine [extracellular]
   Genes: ENSFCAG00000000611 and ENSFCAG00000013734 and ENSFCAG00000014914
   Evidence: PMID 14770309, 14770310

919. HMR_5841
   citrulline [cytosol] + glutamine [extracellular] + Na+ [extracellular] => citrulline [extracellular] + glutamine [cytosol] + Na+ [cytosol]
   Genes: ENSFCAG00000013734
   Evidence: PMID 14770309, 14770310

920. HMR_5974
   citrulline [extracellular] + serine [cytosol] => citrulline [cytosol] + serine [extracellular]
   Genes: ENSFCAG00000000611 and ENSFCAG00000013734 and ENSFCAG00000014914
   Evidence: PMID 14770309, 14770310

921. HMR_5846
   citrulline [cytosol] + Na+ [extracellular] + serine [extracellular] => citrulline [extracellular] + Na+ [cytosol] + serine [cytosol]
   Genes: ENSFCAG00000013734
   Evidence: PMID 14770309, 14770310

922. HMR_5975
   citrulline [extracellular] + methionine [cytosol] => citrulline [cytosol] + methionine [extracellular]
   Genes: ENSFCAG00000000611 and ENSFCAG00000013734 and ENSFCAG00000014914
   Evidence: PMID 14770309, 14770310

923. HMR_5851
   citrulline [cytosol] + methionine [extracellular] + Na+ [extracellular] => citrulline [extracellular] + methionine [cytosol] + Na+ [cytosol]
   Genes: ENSFCAG00000013734
   Evidence: PMID 14770309, 14770310

924. HMR_5976
   citrulline [extracellular] + tryptophan [cytosol] => citrulline [cytosol] + tryptophan [extracellular]
   Genes: ENSFCAG00000000611 and ENSFCAG00000013734 and ENSFCAG00000014914
   Evidence: PMID 14770309, 14770310

925. HMR_5856
   citrulline [cytosol] + Na+ [extracellular] + tryptophan [extracellular] => citrulline [extracellular] + Na+ [cytosol] + tryptophan [cytosol]
   Genes: ENSFCAG00000013734
   Evidence: PMID 14770309, 14770310

926. HMR_5977
   citrulline [extracellular] + phenylalanine [cytosol] => citrulline [cytosol] + phenylalanine [extracellular]
   Genes: ENSFCAG00000000611 and ENSFCAG00000013734 and ENSFCAG00000014914
   Evidence: PMID 14770309, 14770310

927. HMR_5861
   citrulline [cytosol] + Na+ [extracellular] + phenylalanine [extracellular] => citrulline [extracellular] + Na+ [cytosol] + phenylalanine [cytosol]
   Genes: ENSFCAG00000013734
   Evidence: PMID 14770309, 14770310

928. HMR_5978
   citrulline [extracellular] + tyrosine [cytosol] => citrulline [cytosol] + tyrosine [extracellular]
   Genes: ENSFCAG00000000611 and ENSFCAG00000013734 and ENSFCAG00000014914
   Evidence: PMID 14770309, 14770310

929. HMR_5866
   citrulline [cytosol] + Na+ [extracellular] + tyrosine [extracellular] => citrulline [extracellular] + Na+ [cytosol] + tyrosine [cytosol]
   Genes: ENSFCAG00000013734
   Evidence: PMID 14770309, 14770310

930. HMR_5979
   citrulline [extracellular] + cysteine [cytosol] => citrulline [cytosol] + cysteine [extracellular]
   Genes: ENSFCAG00000000611 and ENSFCAG00000013734 and ENSFCAG00000014914
   Evidence: PMID 14770309, 14770310

931. HMR_5871
   citrulline [cytosol] + cysteine [extracellular] + Na+ [extracellular] => citrulline [extracellular] + cysteine [cytosol] + Na+ [cytosol]
   Genes: ENSFCAG00000013734
   Evidence: PMID 14770309, 14770310

932. HMR_5980
   citrulline [extracellular] + leucine [cytosol] => citrulline [cytosol] + leucine [extracellular]
   Genes: ENSFCAG00000000611 and ENSFCAG00000013734 and ENSFCAG00000014914
   Evidence: PMID 14770309, 14770310

933. HMR_5876
   citrulline [cytosol] + leucine [extracellular] + Na+ [extracellular] => citrulline [extracellular] + leucine [cytosol] + Na+ [cytosol]
   Genes: ENSFCAG00000013734
   Evidence: PMID 14770309, 14770310

934. HMR_5981
   citrulline [extracellular] + proline [cytosol] => citrulline [cytosol] + proline [extracellular]
   Genes: ENSFCAG00000000611 and ENSFCAG00000013734 and ENSFCAG00000014914
   Evidence: PMID 14770309, 14770310

935. HMR_5881
   citrulline [cytosol] + Na+ [extracellular] + proline [extracellular] => citrulline [extracellular] + Na+ [cytosol] + proline [cytosol]
   Genes: ENSFCAG00000013734
   Evidence: PMID 14770309, 14770310

936. HMR_5983
   citrulline [extracellular] + valine [cytosol] => citrulline [cytosol] + valine [extracellular]
   Genes: ENSFCAG00000000611 and ENSFCAG00000013734 and ENSFCAG00000014914
   Evidence: PMID 14770309, 14770310

937. HMR_5891
   citrulline [cytosol] + Na+ [extracellular] + valine [extracellular] => citrulline [extracellular] + Na+ [cytosol] + valine [cytosol]
   Genes: ENSFCAG00000013734
   Evidence: PMID 14770309, 14770310

938. HMR_5984
   citrulline [extracellular] + threonine [cytosol] => citrulline [cytosol] + threonine [extracellular]
   Genes: ENSFCAG00000000611 and ENSFCAG00000013734 and ENSFCAG00000014914
   Evidence: PMID 14770309, 14770310

939. HMR_5896
   citrulline [cytosol] + Na+ [extracellular] + threonine [extracellular] => citrulline [extracellular] + Na+ [cytosol] + threonine [cytosol]
   Genes: ENSFCAG00000013734
   Evidence: PMID 14770309, 14770310

940. HMR_5985
   citrulline [extracellular] + homoserine [cytosol] => citrulline [cytosol] + homoserine [extracellular]
   Genes: ENSFCAG00000000611 and ENSFCAG00000013734 and ENSFCAG00000014914
   Evidence: PMID 14770309, 14770310

941. HMR_5901
   citrulline [cytosol] + homoserine [extracellular] + Na+ [extracellular] => citrulline [extracellular] + homoserine [cytosol] + Na+ [cytosol]
   Genes: ENSFCAG00000013734
   Evidence: PMID 14770309, 14770310

942. HMR_5986
   citrulline [extracellular] + isoleucine [cytosol] => citrulline [cytosol] + isoleucine [extracellular]
   Genes: ENSFCAG00000000611 and ENSFCAG00000013734 and ENSFCAG00000014914
   Evidence: PMID 14770309, 14770310

943. HMR_5906
   citrulline [cytosol] + isoleucine [extracellular] + Na+ [extracellular] => citrulline [extracellular] + isoleucine [cytosol] + Na+ [cytosol]
   Genes: ENSFCAG00000013734
   Evidence: PMID 14770309, 14770310

944. Amino Acid-Polyamine-Organocation (Apc) Tcdb:2.A.3.8.15 (r0946)
   citrulline [cytosol] + ornithine [extracellular] <=> citrulline [extracellular] + ornithine [cytosol]
   Genes: ENSFCAG00000014914
   Evidence: PMID 14770309, 14770310

945. HMR_5579
   lysine [cytosol] + ornithine [extracellular] <=> lysine [extracellular] + ornithine [cytosol]
   Genes: ENSFCAG00000012040 or ENSFCAG00000013734
   Evidence: PMID 14770309, 14770310

946. HMR_5071
   lysine [extracellular] => lysine [cytosol]
   Genes: ENSFCAG00000011209 or ENSFCAG00000014125 or ENSFCAG00000014326 or ENSFCAG00000019317 or ENSFCAG00000047507 or ENSFCAG00000047559 or ENSFCAG00000047717 or ENSFCAG00000050113 or ENSFCAG00000050373 or ENSFCAG00000050524 or ENSFCAG00000050945 or ENSFCAG00000052828 or ENSFCAG00000052891 or ENSFCAG00000053503
   Evidence: PMID 17466261, 7718542, 10049700, 10072483, 10391915, 10574970, 11004451, 11311135, 11389679, 11557028, 11564694, 11742812, 11827462, 12117417, 12824232, 14574404, 14770310, 7690540, 9751058, 9759917, 12883891, 16288981, 1904693, 4424190, 6432599, 9868191, 15465786, 16082501

947. HMR_5580
   histidine [cytosol] + lysine [extracellular] <=> histidine [extracellular] + lysine [cytosol]
   Genes: ENSFCAG00000012040 or ENSFCAG00000013734
   Evidence: PMID 14770309, 14770310

948. HMR_5070
   histidine [cytosol] <=> histidine [extracellular]
   Genes: (ENSFCAG00000002335 and ENSFCAG00000014781) or ENSFCAG00000006294 or ENSFCAG00000011209 or ENSFCAG00000011341 or ENSFCAG00000012040 or ENSFCAG00000012885 or ENSFCAG00000014326 or ENSFCAG00000019317 or ENSFCAG00000024866 or ENSFCAG00000047507 or ENSFCAG00000047559 or ENSFCAG00000047717 or ENSFCAG00000050113 or ENSFCAG00000050373 or ENSFCAG00000050524 or ENSFCAG00000050945 or ENSFCAG00000052828 or ENSFCAG00000052891 or ENSFCAG00000053503
   Evidence: PMID 14770310, 11004451, 15465786, 16082501, 17466261, 7718542, 10049700, 10072483, 10391915, 10574970, 11311135, 11389679, 11557028, 11564694, 11742812, 11827462, 12117417, 12824232, 14574404, 7690540, 9751058, 9759917, 12883891, 16288981, 1904693, 4424190, 6432599, 9868191

949. HMR_5333
   histidine [extracellular] + Na+ [extracellular] => histidine [cytosol] + Na+ [cytosol]
   Genes: ENSFCAG00000014125 or ENSFCAG00000022021
   Evidence: PMID 10823827, 12845534

950. HMR_5585
   histidine [cytosol] + ornithine [extracellular] <=> histidine [extracellular] + ornithine [cytosol]
   Genes: ENSFCAG00000012040 or ENSFCAG00000013734
   Evidence: PMID 14770309, 14770310

951. HMR_5335
   H+ [cytosol] + histidine [extracellular] + 2 Na+ [extracellular] => H+ [extracellular] + histidine [cytosol] + 2 Na+ [cytosol]
   Genes: ENSFCAG00000007007

952. HMR_5830
   glycine [extracellular] + histidine [cytosol] + Na+ [extracellular] => glycine [cytosol] + histidine [extracellular] + Na+ [cytosol]
   Genes: ENSFCAG00000013734
   Evidence: PMID 14770309, 14770310

953. HMR_5460
   glycine [cytosol] + serine [extracellular] <=> glycine [extracellular] + serine [cytosol]
   Genes: ENSFCAG00000012040 or ENSFCAG00000014781 or ENSFCAG00000014921
   Evidence: PMID 14770309, 14770310

954. HMR_5320
   glycine [extracellular] + Na+ [extracellular] => glycine [cytosol] + Na+ [cytosol]
   Genes: ENSFCAG00000009541 or ENSFCAG00000013535 or ENSFCAG00000014125 or ENSFCAG00000022021
   Evidence: PMID 12845534, 10823827, 11452978, 15632147

955. HMR_5461
   glycine [cytosol] + methionine [extracellular] <=> glycine [extracellular] + methionine [cytosol]
   Genes: ENSFCAG00000012040
   Evidence: PMID 14770309, 14770310

956. HMR_5462
   glycine [cytosol] + tryptophan [extracellular] <=> glycine [extracellular] + tryptophan [cytosol]
   Genes: ENSFCAG00000012040
   Evidence: PMID 14770309, 14770310

957. HMR_5463
   glycine [cytosol] + phenylalanine [extracellular] <=> glycine [extracellular] + phenylalanine [cytosol]
   Genes: ENSFCAG00000012040
   Evidence: PMID 14770309, 14770310

958. HMR_5464
   glycine [cytosol] + tyrosine [extracellular] <=> glycine [extracellular] + tyrosine [cytosol]
   Genes: ENSFCAG00000012040
   Evidence: PMID 14770309, 14770310

959. HMR_5467
   glycine [cytosol] + proline [extracellular] <=> glycine [extracellular] + proline [cytosol]
   Genes: ENSFCAG00000012040
   Evidence: PMID 14770309, 14770310

960. HMR_5469
   glycine [cytosol] + valine [extracellular] <=> glycine [extracellular] + valine [cytosol]
   Genes: ENSFCAG00000012040
   Evidence: PMID 14770309, 14770310

961. HMR_5470
   glycine [cytosol] + threonine [extracellular] <=> glycine [extracellular] + threonine [cytosol]
   Genes: ENSFCAG00000012040 or ENSFCAG00000014781 or ENSFCAG00000014921
   Evidence: PMID 14770309, 14770310

962. HMR_5471
   glycine [cytosol] + homoserine [extracellular] <=> glycine [extracellular] + homoserine [cytosol]
   Genes: ENSFCAG00000012040
   Evidence: PMID 14770309, 14770310

963. HMR_5472
   glycine [cytosol] + isoleucine [extracellular] <=> glycine [extracellular] + isoleucine [cytosol]
   Genes: ENSFCAG00000012040
   Evidence: PMID 14770309, 14770310

964. HMR_5588
   glutamine [cytosol] + glycine [extracellular] + Na+ [extracellular] => glutamine [extracellular] + glycine [cytosol] + Na+ [cytosol]
   Genes: ENSFCAG00000012040 or ENSFCAG00000013734
   Evidence: PMID 14770309, 14770310

965. HMR_5493
   glutamine [cytosol] + leucine [extracellular] <=> glutamine [extracellular] + leucine [cytosol]
   Genes: ENSFCAG00000012040
   Evidence: PMID 14770309, 14770310

966. HMR_5494
   glutamine [cytosol] + proline [extracellular] <=> glutamine [extracellular] + proline [cytosol]
   Genes: ENSFCAG00000012040
   Evidence: PMID 14770309, 14770310

967. HMR_5496
   glutamine [cytosol] + valine [extracellular] <=> glutamine [extracellular] + valine [cytosol]
   Genes: ENSFCAG00000012040
   Evidence: PMID 14770309, 14770310

968. HMR_5497
   glutamine [cytosol] + threonine [extracellular] <=> glutamine [extracellular] + threonine [cytosol]
   Genes: ENSFCAG00000012040 or ENSFCAG00000014781 or ENSFCAG00000014921
   Evidence: PMID 14770309, 14770310

969. HMR_5498
   glutamine [cytosol] + homoserine [extracellular] <=> glutamine [extracellular] + homoserine [cytosol]
   Genes: ENSFCAG00000012040
   Evidence: PMID 14770309, 14770310

970. HMR_5499
   glutamine [cytosol] + isoleucine [extracellular] <=> glutamine [extracellular] + isoleucine [cytosol]
   Genes: ENSFCAG00000012040
   Evidence: PMID 14770309, 14770310

971. HMR_5617
   glutamine [extracellular] + glycine [cytosol] + Na+ [extracellular] => glutamine [cytosol] + glycine [extracellular] + Na+ [cytosol]
   Genes: ENSFCAG00000012040 or ENSFCAG00000013734
   Evidence: PMID 14770309, 14770310

972. HMR_5634
   glutamine [cytosol] + Na+ [extracellular] + serine [extracellular] => glutamine [extracellular] + Na+ [cytosol] + serine [cytosol]
   Genes: ENSFCAG00000005736 or ENSFCAG00000013734
   Evidence: PMID 14770309, 14770310

973. HMR_5619
   glutamine [extracellular] + Na+ [extracellular] + serine [cytosol] => glutamine [cytosol] + Na+ [cytosol] + serine [extracellular]
   Genes: ENSFCAG00000005736 or ENSFCAG00000013734
   Evidence: PMID 14770309, 14770310

974. HMR_5649
   glutamine [cytosol] + methionine [extracellular] + Na+ [extracellular] => glutamine [extracellular] + methionine [cytosol] + Na+ [cytosol]
   Genes: ENSFCAG00000012040 or ENSFCAG00000013734
   Evidence: PMID 14770309, 14770310

975. HMR_5620
   glutamine [extracellular] + methionine [cytosol] + Na+ [extracellular] => glutamine [cytosol] + methionine [extracellular] + Na+ [cytosol]
   Genes: ENSFCAG00000012040 or ENSFCAG00000013734
   Evidence: PMID 14770309, 14770310

976. HMR_5664
   glutamine [cytosol] + Na+ [extracellular] + tryptophan [extracellular] => glutamine [extracellular] + Na+ [cytosol] + tryptophan [cytosol]
   Genes: ENSFCAG00000012040 or ENSFCAG00000013734
   Evidence: PMID 14770309, 14770310

977. HMR_5621
   glutamine [extracellular] + Na+ [extracellular] + tryptophan [cytosol] => glutamine [cytosol] + Na+ [cytosol] + tryptophan [extracellular]
   Genes: ENSFCAG00000012040 or ENSFCAG00000013734
   Evidence: PMID 14770309, 14770310

978. HMR_5679
   glutamine [cytosol] + Na+ [extracellular] + phenylalanine [extracellular] => glutamine [extracellular] + Na+ [cytosol] + phenylalanine [cytosol]
   Genes: ENSFCAG00000013734
   Evidence: PMID 14770309, 14770310

979. HMR_5622
   glutamine [extracellular] + Na+ [extracellular] + phenylalanine [cytosol] => glutamine [cytosol] + Na+ [cytosol] + phenylalanine [extracellular]
   Genes: ENSFCAG00000012040 or ENSFCAG00000013734
   Evidence: PMID 14770309, 14770310

980. HMR_5694
   glutamine [cytosol] + Na+ [extracellular] + tyrosine [extracellular] => glutamine [extracellular] + Na+ [cytosol] + tyrosine [cytosol]
   Genes: ENSFCAG00000013734
   Evidence: PMID 14770309, 14770310

981. HMR_5623
   glutamine [extracellular] + Na+ [extracellular] + tyrosine [cytosol] => glutamine [cytosol] + Na+ [cytosol] + tyrosine [extracellular]
   Genes: ENSFCAG00000012040 or ENSFCAG00000013734
   Evidence: PMID 14770309, 14770310

982. HMR_5709
   cysteine [extracellular] + glutamine [cytosol] + Na+ [extracellular] => cysteine [cytosol] + glutamine [extracellular] + Na+ [cytosol]
   Genes: ENSFCAG00000001506 or ENSFCAG00000005736 or ENSFCAG00000013734
   Evidence: PMID 14770309, 14770310

983. HMR_5553
   cysteine [cytosol] + valine [extracellular] <=> cysteine [extracellular] + valine [cytosol]
   Genes: ENSFCAG00000012040
   Evidence: PMID 14770309, 14770310

984. HMR_5554
   cysteine [cytosol] + threonine [extracellular] <=> cysteine [extracellular] + threonine [cytosol]
   Genes: ENSFCAG00000012040
   Evidence: PMID 14770309, 14770310

985. HMR_5555
   cysteine [cytosol] + homoserine [extracellular] <=> cysteine [extracellular] + homoserine [cytosol]
   Genes: ENSFCAG00000012040
   Evidence: PMID 14770309, 14770310

986. HMR_5556
   cysteine [cytosol] + isoleucine [extracellular] <=> cysteine [extracellular] + isoleucine [cytosol]
   Genes: ENSFCAG00000012040
   Evidence: PMID 14770309, 14770310

987. HMR_5707
   cysteine [extracellular] + glycine [cytosol] + Na+ [extracellular] => cysteine [cytosol] + glycine [extracellular] + Na+ [cytosol]
   Genes: ENSFCAG00000013734
   Evidence: PMID 14770309, 14770310

988. HMR_5594
   cysteine [cytosol] + glycine [extracellular] + Na+ [extracellular] => cysteine [extracellular] + glycine [cytosol] + Na+ [cytosol]
   Genes: ENSFCAG00000012040 or ENSFCAG00000013734
   Evidence: PMID 14770309, 14770310

989. HMR_5710
   cysteine [extracellular] + Na+ [extracellular] + serine [cytosol] => cysteine [cytosol] + Na+ [cytosol] + serine [extracellular]
   Genes: ENSFCAG00000001506 or ENSFCAG00000005736 or ENSFCAG00000013734
   Evidence: PMID 14770309, 14770310

990. HMR_5624
   cysteine [cytosol] + glutamine [extracellular] + Na+ [extracellular] => cysteine [extracellular] + glutamine [cytosol] + Na+ [cytosol]
   Genes: ENSFCAG00000005736 or ENSFCAG00000013734
   Evidence: PMID 14770309, 14770310

991. HMR_5711
   cysteine [extracellular] + methionine [cytosol] + Na+ [extracellular] => cysteine [cytosol] + methionine [extracellular] + Na+ [cytosol]
   Genes: ENSFCAG00000013734
   Evidence: PMID 14770309, 14770310

992. HMR_5639
   cysteine [cytosol] + Na+ [extracellular] + serine [extracellular] => cysteine [extracellular] + Na+ [cytosol] + serine [cytosol]
   Genes: ENSFCAG00000001506 or ENSFCAG00000005736 or ENSFCAG00000013734
   Evidence: PMID 14770309, 14770310

993. HMR_5712
   cysteine [extracellular] + Na+ [extracellular] + tryptophan [cytosol] => cysteine [cytosol] + Na+ [cytosol] + tryptophan [extracellular]
   Genes: ENSFCAG00000013734
   Evidence: PMID 14770309, 14770310

994. HMR_5654
   cysteine [cytosol] + methionine [extracellular] + Na+ [extracellular] => cysteine [extracellular] + methionine [cytosol] + Na+ [cytosol]
   Genes: ENSFCAG00000012040 or ENSFCAG00000013734
   Evidence: PMID 14770309, 14770310

995. HMR_5713
   cysteine [extracellular] + Na+ [extracellular] + phenylalanine [cytosol] => cysteine [cytosol] + Na+ [cytosol] + phenylalanine [extracellular]
   Genes: ENSFCAG00000013734
   Evidence: PMID 14770309, 14770310

996. HMR_5669
   cysteine [cytosol] + Na+ [extracellular] + tryptophan [extracellular] => cysteine [extracellular] + Na+ [cytosol] + tryptophan [cytosol]
   Genes: ENSFCAG00000012040 or ENSFCAG00000013734
   Evidence: PMID 14770309, 14770310

997. HMR_5714
   cysteine [extracellular] + Na+ [extracellular] + tyrosine [cytosol] => cysteine [cytosol] + Na+ [cytosol] + tyrosine [extracellular]
   Genes: ENSFCAG00000013734
   Evidence: PMID 14770309, 14770310

998. HMR_5684
   cysteine [cytosol] + Na+ [extracellular] + phenylalanine [extracellular] => cysteine [extracellular] + Na+ [cytosol] + phenylalanine [cytosol]
   Genes: ENSFCAG00000013734
   Evidence: PMID 14770309, 14770310

999. HMR_5715
   cysteine [extracellular] + leucine [cytosol] + Na+ [extracellular] => cysteine [cytosol] + leucine [extracellular] + Na+ [cytosol]
   Genes: ENSFCAG00000013734
   Evidence: PMID 14770309, 14770310

1000. HMR_5699
   cysteine [cytosol] + Na+ [extracellular] + tyrosine [extracellular] => cysteine [extracellular] + Na+ [cytosol] + tyrosine [cytosol]
   Genes: ENSFCAG00000013734
   Evidence: PMID 14770309, 14770310

1001. HMR_5716
   cysteine [extracellular] + Na+ [extracellular] + proline [cytosol] => cysteine [cytosol] + Na+ [cytosol] + proline [extracellular]
   Genes: ENSFCAG00000013734
   Evidence: PMID 14770309, 14770310

1002. HMR_5730
   cysteine [cytosol] + leucine [extracellular] + Na+ [extracellular] => cysteine [extracellular] + leucine [cytosol] + Na+ [cytosol]
   Genes: ENSFCAG00000013734
   Evidence: PMID 14770309, 14770310

1003. HMR_5718
   cysteine [extracellular] + Na+ [extracellular] + valine [cytosol] => cysteine [cytosol] + Na+ [cytosol] + valine [extracellular]
   Genes: ENSFCAG00000013734
   Evidence: PMID 14770309, 14770310

1004. HMR_5745
   cysteine [cytosol] + Na+ [extracellular] + proline [extracellular] => cysteine [extracellular] + Na+ [cytosol] + proline [cytosol]
   Genes: ENSFCAG00000013734
   Evidence: PMID 14770309, 14770310

1005. HMR_5719
   cysteine [extracellular] + Na+ [extracellular] + threonine [cytosol] => cysteine [cytosol] + Na+ [cytosol] + threonine [extracellular]
   Genes: ENSFCAG00000001506 or ENSFCAG00000003767 or ENSFCAG00000005736 or ENSFCAG00000013734
   Evidence: PMID 14770309, 14770310

1006. HMR_5775
   cysteine [cytosol] + Na+ [extracellular] + valine [extracellular] => cysteine [extracellular] + Na+ [cytosol] + valine [cytosol]
   Genes: ENSFCAG00000013734
   Evidence: PMID 14770309, 14770310

1007. HMR_5720
   cysteine [extracellular] + homoserine [cytosol] + Na+ [extracellular] => cysteine [cytosol] + homoserine [extracellular] + Na+ [cytosol]
   Genes: ENSFCAG00000013734
   Evidence: PMID 14770309, 14770310

1008. HMR_5790
   cysteine [cytosol] + Na+ [extracellular] + threonine [extracellular] => cysteine [extracellular] + Na+ [cytosol] + threonine [cytosol]
   Genes: ENSFCAG00000001506 or ENSFCAG00000005736 or ENSFCAG00000013734
   Evidence: PMID 14770309, 14770310

1009. HMR_5721
   cysteine [extracellular] + isoleucine [cytosol] + Na+ [extracellular] => cysteine [cytosol] + isoleucine [extracellular] + Na+ [cytosol]
   Genes: ENSFCAG00000013734
   Evidence: PMID 14770309, 14770310

1010. HMR_5805
   cysteine [cytosol] + homoserine [extracellular] + Na+ [extracellular] => cysteine [extracellular] + homoserine [cytosol] + Na+ [cytosol]
   Genes: ENSFCAG00000013734
   Evidence: PMID 14770309, 14770310

1011. HMR_5867
   cysteine [extracellular] + lysine [cytosol] + Na+ [extracellular] => cysteine [cytosol] + lysine [extracellular] + Na+ [cytosol]
   Genes: ENSFCAG00000013734
   Evidence: PMID 14770309, 14770310

1012. HMR_5820
   cysteine [cytosol] + isoleucine [extracellular] + Na+ [extracellular] => cysteine [extracellular] + isoleucine [cytosol] + Na+ [cytosol]
   Genes: ENSFCAG00000013734
   Evidence: PMID 14770309, 14770310

1013. HMR_5869
   cysteine [extracellular] + Na+ [extracellular] + ornithine [cytosol] => cysteine [cytosol] + Na+ [cytosol] + ornithine [extracellular]
   Genes: ENSFCAG00000013734
   Evidence: PMID 14770309, 14770310

1014. HMR_5915
   cysteine [cytosol] + lysine [extracellular] => cysteine [extracellular] + lysine [cytosol]
   Genes: ENSFCAG00000000611 and ENSFCAG00000013734 and ENSFCAG00000014914
   Evidence: PMID 14770309, 14770310

1015. HMR_5870
   cysteine [extracellular] + histidine [cytosol] + Na+ [extracellular] => cysteine [cytosol] + histidine [extracellular] + Na+ [cytosol]
   Genes: ENSFCAG00000013734
   Evidence: PMID 14770309, 14770310

1016. HMR_5947
   cysteine [cytosol] + ornithine [extracellular] => cysteine [extracellular] + ornithine [cytosol]
   Genes: ENSFCAG00000000611 and ENSFCAG00000013734 and ENSFCAG00000014914
   Evidence: PMID 14770309, 14770310

1017. HMR_6377
   cysteine [extracellular] + Na+ [extracellular] => cysteine [cytosol] + Na+ [cytosol]
   Genes: ENSFCAG00000001506 or ENSFCAG00000005736 or ENSFCAG00000009541 or ENSFCAG00000014125 or ENSFCAG00000029283
   Evidence: PMID 12845534, 10823827, 11452978, 15632147

1018. HMR_5963
   cysteine [cytosol] + histidine [extracellular] => cysteine [extracellular] + histidine [cytosol]
   Genes: ENSFCAG00000000611 and ENSFCAG00000013734 and ENSFCAG00000014914
   Evidence: PMID 14770309, 14770310

1019. HMR_9599
   chloride [extracellular] + cysteine [extracellular] + 2 Na+ [extracellular] => chloride [cytosol] + cysteine [cytosol] + 2 Na+ [cytosol]
   Genes: ENSFCAG00000006493

1020. HMR_5121
   cysteine [cytosol] => cysteine [mitochondria]
   Evidence: PMID 911815, 12930836, 16288981

1021. Transport of L-Cysteine with Symport of Sodium And Antiport of Proton by Snat5 Transporter (CYSSNAT5tc)
   cysteine [extracellular] + H+ [cytosol] + Na+ [extracellular] <=> cysteine [cytosol] + H+ [extracellular] + Na+ [cytosol]
   Genes: ENSFCAG00000008530
   Evidence: PMID 12845534, 18195088

1022. Cysteine Transport by B0At3 (CYSB0AT3tc)
   chloride [extracellular] + cysteine [extracellular] + Na+ [extracellular] => chloride [cytosol] + cysteine [cytosol] + Na+ [cytosol]
   Genes: ENSFCAG00000009542 and ENSFCAG00000036385

1023. HMR_5840
   glutamine [extracellular] + histidine [cytosol] + Na+ [extracellular] => glutamine [cytosol] + histidine [extracellular] + Na+ [cytosol]
   Genes: ENSFCAG00000013734
   Evidence: PMID 14770309, 14770310

1024. HMR_5724
   glutamine [cytosol] + leucine [extracellular] + Na+ [extracellular] => glutamine [extracellular] + leucine [cytosol] + Na+ [cytosol]
   Genes: ENSFCAG00000013734
   Evidence: PMID 14770309, 14770310

1025. HMR_5625
   glutamine [extracellular] + leucine [cytosol] + Na+ [extracellular] => glutamine [cytosol] + leucine [extracellular] + Na+ [cytosol]
   Genes: ENSFCAG00000012040 or ENSFCAG00000013734
   Evidence: PMID 14770309, 14770310

1026. HMR_5739
   glutamine [cytosol] + Na+ [extracellular] + proline [extracellular] => glutamine [extracellular] + Na+ [cytosol] + proline [cytosol]
   Genes: ENSFCAG00000013734
   Evidence: PMID 14770309, 14770310

1027. HMR_5626
   glutamine [extracellular] + Na+ [extracellular] + proline [cytosol] => glutamine [cytosol] + Na+ [cytosol] + proline [extracellular]
   Genes: ENSFCAG00000012040 or ENSFCAG00000013734
   Evidence: PMID 14770309, 14770310

1028. HMR_5769
   glutamine [cytosol] + Na+ [extracellular] + valine [extracellular] => glutamine [extracellular] + Na+ [cytosol] + valine [cytosol]
   Genes: ENSFCAG00000013734
   Evidence: PMID 14770309, 14770310

1029. HMR_5628
   glutamine [extracellular] + Na+ [extracellular] + valine [cytosol] => glutamine [cytosol] + Na+ [cytosol] + valine [extracellular]
   Genes: ENSFCAG00000012040 or ENSFCAG00000013734
   Evidence: PMID 14770309, 14770310

1030. HMR_5784
   glutamine [cytosol] + Na+ [extracellular] + threonine [extracellular] => glutamine [extracellular] + Na+ [cytosol] + threonine [cytosol]
   Genes: ENSFCAG00000005736 or ENSFCAG00000013734
   Evidence: PMID 14770309, 14770310

1031. HMR_5629
   glutamine [extracellular] + Na+ [extracellular] + threonine [cytosol] => glutamine [cytosol] + Na+ [cytosol] + threonine [extracellular]
   Genes: ENSFCAG00000005736 or ENSFCAG00000013734
   Evidence: PMID 14770309, 14770310

1032. HMR_5799
   glutamine [cytosol] + homoserine [extracellular] + Na+ [extracellular] => glutamine [extracellular] + homoserine [cytosol] + Na+ [cytosol]
   Genes: ENSFCAG00000013734
   Evidence: PMID 14770309, 14770310

1033. HMR_5630
   glutamine [extracellular] + homoserine [cytosol] + Na+ [extracellular] => glutamine [cytosol] + homoserine [extracellular] + Na+ [cytosol]
   Genes: ENSFCAG00000012040 or ENSFCAG00000013734
   Evidence: PMID 14770309, 14770310

1034. HMR_5814
   glutamine [cytosol] + isoleucine [extracellular] + Na+ [extracellular] => glutamine [extracellular] + isoleucine [cytosol] + Na+ [cytosol]
   Genes: ENSFCAG00000013734
   Evidence: PMID 14770309, 14770310

1035. HMR_5631
   glutamine [extracellular] + isoleucine [cytosol] + Na+ [extracellular] => glutamine [cytosol] + isoleucine [extracellular] + Na+ [cytosol]
   Genes: ENSFCAG00000012040 or ENSFCAG00000013734
   Evidence: PMID 14770309, 14770310

1036. HMR_5909
   glutamine [cytosol] + lysine [extracellular] => glutamine [extracellular] + lysine [cytosol]
   Genes: ENSFCAG00000000611 and ENSFCAG00000013734 and ENSFCAG00000014914
   Evidence: PMID 14770309, 14770310

1037. HMR_5837
   glutamine [extracellular] + lysine [cytosol] + Na+ [extracellular] => glutamine [cytosol] + lysine [extracellular] + Na+ [cytosol]
   Genes: ENSFCAG00000013734
   Evidence: PMID 14770309, 14770310

1038. HMR_5941
   glutamine [cytosol] + ornithine [extracellular] => glutamine [extracellular] + ornithine [cytosol]
   Genes: ENSFCAG00000000611 and ENSFCAG00000013734 and ENSFCAG00000014914
   Evidence: PMID 14770309, 14770310

1039. HMR_5839
   glutamine [extracellular] + Na+ [extracellular] + ornithine [cytosol] => glutamine [cytosol] + Na+ [cytosol] + ornithine [extracellular]
   Genes: ENSFCAG00000013734
   Evidence: PMID 14770309, 14770310

1040. HMR_5957
   glutamine [cytosol] + histidine [extracellular] => glutamine [extracellular] + histidine [cytosol]
   Genes: ENSFCAG00000000611 and ENSFCAG00000013734 and ENSFCAG00000014914
   Evidence: PMID 14770309, 14770310

1041. HMR_6380
   glutamine [extracellular] + H+ [cytosol] + Na+ [extracellular] => glutamine [cytosol] + H+ [extracellular] + Na+ [cytosol]
   Genes: ENSFCAG00000008530 or ENSFCAG00000013535 or ENSFCAG00000014125 or ENSFCAG00000022021
   Evidence: PMID 12845534

1042. HMR_7643
   D-alanine [cytosol] + glutamine [extracellular] <=> D-alanine [extracellular] + glutamine [cytosol]
   Genes: ENSFCAG00000014781 and ENSFCAG00000014921

1043. HMR_7644
   D-alanine [cytosol] + glycine [extracellular] <=> D-alanine [extracellular] + glycine [cytosol]
   Genes: ENSFCAG00000014781 and ENSFCAG00000014921

1044. HMR_7645
   D-alanine [extracellular] + H+ [extracellular] => D-alanine [cytosol] + H+ [cytosol]
   Genes: ENSFCAG00000012885

1045. HMR_7646
   D-alanine [cytosol] => D-alanine [peroxisome]
   Genes: ENSFCAG00000012885

1046. HMR_8688
   D-alanine [cytosol] + H+ [cytosol] <=> D-alanine [lysosome] + H+ [lysosome]
   Genes: ENSFCAG00000012885

1047. HMR_9190
   D-alanine [extracellular] => D-alanine [cytosol]
   Genes: ENSFCAG00000014781 and ENSFCAG00000014921

1048. HMR_5632
   glycine [cytosol] + Na+ [extracellular] + serine [extracellular] => glycine [extracellular] + Na+ [cytosol] + serine [cytosol]
   Genes: ENSFCAG00000012040 or ENSFCAG00000013734
   Evidence: PMID 14770309, 14770310

1049. HMR_5589
   glycine [extracellular] + Na+ [extracellular] + serine [cytosol] => glycine [cytosol] + Na+ [cytosol] + serine [extracellular]
   Genes: ENSFCAG00000012040 or ENSFCAG00000013734
   Evidence: PMID 14770309, 14770310

1050. HMR_5647
   glycine [cytosol] + methionine [extracellular] + Na+ [extracellular] => glycine [extracellular] + methionine [cytosol] + Na+ [cytosol]
   Genes: ENSFCAG00000012040 or ENSFCAG00000013734
   Evidence: PMID 14770309, 14770310

1051. HMR_5590
   glycine [extracellular] + methionine [cytosol] + Na+ [extracellular] => glycine [cytosol] + methionine [extracellular] + Na+ [cytosol]
   Genes: ENSFCAG00000012040 or ENSFCAG00000013734
   Evidence: PMID 14770309, 14770310

1052. HMR_5662
   glycine [cytosol] + Na+ [extracellular] + tryptophan [extracellular] => glycine [extracellular] + Na+ [cytosol] + tryptophan [cytosol]
   Genes: ENSFCAG00000012040 or ENSFCAG00000013734
   Evidence: PMID 14770309, 14770310

1053. HMR_5591
   glycine [extracellular] + Na+ [extracellular] + tryptophan [cytosol] => glycine [cytosol] + Na+ [cytosol] + tryptophan [extracellular]
   Genes: ENSFCAG00000012040 or ENSFCAG00000013734
   Evidence: PMID 14770309, 14770310

1054. HMR_5677
   glycine [cytosol] + Na+ [extracellular] + phenylalanine [extracellular] => glycine [extracellular] + Na+ [cytosol] + phenylalanine [cytosol]
   Genes: ENSFCAG00000013734
   Evidence: PMID 14770309, 14770310

1055. HMR_5592
   glycine [extracellular] + Na+ [extracellular] + phenylalanine [cytosol] => glycine [cytosol] + Na+ [cytosol] + phenylalanine [extracellular]
   Genes: ENSFCAG00000012040 or ENSFCAG00000013734
   Evidence: PMID 14770309, 14770310

1056. HMR_5692
   glycine [cytosol] + Na+ [extracellular] + tyrosine [extracellular] => glycine [extracellular] + Na+ [cytosol] + tyrosine [cytosol]
   Genes: ENSFCAG00000013734
   Evidence: PMID 14770309, 14770310

1057. HMR_5593
   glycine [extracellular] + Na+ [extracellular] + tyrosine [cytosol] => glycine [cytosol] + Na+ [cytosol] + tyrosine [extracellular]
   Genes: ENSFCAG00000012040 or ENSFCAG00000013734
   Evidence: PMID 14770309, 14770310

1058. HMR_5722
   glycine [cytosol] + leucine [extracellular] + Na+ [extracellular] => glycine [extracellular] + leucine [cytosol] + Na+ [cytosol]
   Genes: ENSFCAG00000013734
   Evidence: PMID 14770309, 14770310

1059. HMR_5595
   glycine [extracellular] + leucine [cytosol] + Na+ [extracellular] => glycine [cytosol] + leucine [extracellular] + Na+ [cytosol]
   Genes: ENSFCAG00000012040 or ENSFCAG00000013734
   Evidence: PMID 14770309, 14770310

1060. HMR_5737
   glycine [cytosol] + Na+ [extracellular] + proline [extracellular] => glycine [extracellular] + Na+ [cytosol] + proline [cytosol]
   Genes: ENSFCAG00000013734
   Evidence: PMID 14770309, 14770310

1061. HMR_5596
   glycine [extracellular] + Na+ [extracellular] + proline [cytosol] => glycine [cytosol] + Na+ [cytosol] + proline [extracellular]
   Genes: ENSFCAG00000012040 or ENSFCAG00000013734
   Evidence: PMID 14770309, 14770310

1062. HMR_5767
   glycine [cytosol] + Na+ [extracellular] + valine [extracellular] => glycine [extracellular] + Na+ [cytosol] + valine [cytosol]
   Genes: ENSFCAG00000013734
   Evidence: PMID 14770309, 14770310

1063. HMR_5598
   glycine [extracellular] + Na+ [extracellular] + valine [cytosol] => glycine [cytosol] + Na+ [cytosol] + valine [extracellular]
   Genes: ENSFCAG00000012040 or ENSFCAG00000013734
   Evidence: PMID 14770309, 14770310

1064. HMR_5782
   glycine [cytosol] + Na+ [extracellular] + threonine [extracellular] => glycine [extracellular] + Na+ [cytosol] + threonine [cytosol]
   Genes: ENSFCAG00000013734
   Evidence: PMID 14770309, 14770310